Organism: Mus musculus (translated from human by orthology)
Evidence: text mining, prediction, high-throughput screens or automatic expansion of pathway diagrams; not curated as such by hand

Text-mined or predicted regulation:
1. Rela (Transcription factor p65) induces transcription of [this gene product] [ExTRI; PMID 15029197, 20534538]
2. Myc (Myc proto-oncogene protein) induces transcription of [this gene product] [ExTRI; PMID 20876797]
3. Transcription factors without a cited paper, each regulates transcription of [this gene product]: Cebpa, Ets1, Foxa1, Foxp1, Spi1, Stat1 [PAZAR, DoRothEA confidence D]; Egr1, Elf1, Elk4, Gabpa, Jund, Six5, Srf, Yy1 [ENCODE-proximal]

Target: Ing4
Identifier: Q8C0D7
Protein name: Inhibitor of growth protein 4